FAD biosynthesis in Lachnoanaerobaculum saburreum F0468

Class: Cofactor biosynthesis. Proteins placed by automatic annotation (unreviewed entries).

Sub-pathway: FAD from FMN
Step 1 of 1: FAD synthase (EC 2.7.7.2); riboflavin kinase (EC 2.7.1.26). Genes: ribF (HMPREF9970_1809, I0RBY9)
  FMN + ATP + H(+) = FAD + diphosphate [RHEA:17237]
  riboflavin + ATP = FMN + ADP + H(+) [RHEA:14357]
